Organism: Brevundimonas vancanneytii. Proteins placed by automatic annotation (unreviewed entries).

Sub-pathway: succinyl-CoA from propanoyl-CoA
Step 1 of 3: propionyl-CoA carboxylase (EC 6.4.1.3). Genes: accA1_1 (NCTC9239_00980, A0A4P1K1B6)
  propanoyl-CoA + hydrogencarbonate + ATP = (S)-methylmalonyl-CoA + ADP + phosphate + H(+) [RHEA:23720]

Pathway: propanoyl-CoA degradation (metabolic intermediate metabolism) in Brevundimonas vancanneytii.
